# Base excision repair - Acidimicrobium ferrooxidans
KEGG pathway afo03410
Organism: Acidimicrobium ferrooxidans (Prokaryotes > Bacteria > Actinomycetota > Acidimicrobium)
Projected from a reference pathway through KEGG orthologs, so not all of it need apply to this organism.
Only part of this genome's gene assignments is listed here.
Class: Genetic Information Processing > Replication and repair

Base excision repair (BER) is the predominant DNA damage repair pathway for the processing of small base lesions, derived from oxidation and alkylation damages. BER is normally defined as DNA repair initiated by lesion-specific DNA glycosylases and completed by either of the two sub-pathways: short-patch BER where only one nucleotide is replaced and long-patch BER where 2-13 nucleotides are replaced. Each sub-pathway of BER relies on the formation of protein complexes that assemble at the site of the DNA lesion and facilitate repair in a coordinated fashion. This process of complex formation appears to provide an increase in specificity and efficiency to the BER pathway, thereby facilitating the maintenance of genome integrity by preventing the accumulation of highly toxic repair intermediates.

## Genes
  Afer_1727: exodeoxyribonuclease III Xth [K01142; EC 3.1.11.2]
  Afer_1235: apurinic endonuclease Apn1 [K01151; EC 3.1.21.2]
  Afer_0381: HhH-GPD family protein [K01247; EC 3.2.2.21]
  Afer_1554: DNA ligase, NAD-dependent [K01972; EC 6.5.1.2]
  Afer_1080: DNA polymerase I [K02335; EC 2.7.7.7]
  Afer_1337: HhH-GPD family protein [K03575; EC 3.2.2.31]
  Afer_1657: methylpurine-DNA glycosylase (MPG) [K03652; EC 3.2.2.21]
  Afer_1508: formamidopyrimidine-DNA glycosylase [K10563; EC 3.2.2.23, 4.2.99.18]
  Afer_1461: endonuclease III [K10773; EC 3.2.2.-, 4.2.99.18]
  Afer_0438: phage SPO1 DNA polymerase-related protein [K21929; EC 3.2.2.27]
  Afer_0818: Uracil-DNA glycosylase superfamily [K21929; EC 3.2.2.27]
